D-alanine biosynthesis in Kumtagia ephedrae

Class: Amino-acid biosynthesis. Proteins placed by automatic annotation (unreviewed entries).

Sub-pathway: D-alanine from L-alanine
Step 1 of 1: alanine racemase (EC 5.1.1.1). Genes: alr (C7I84_15160, A0A2P7S8L6)
  L-alanine = D-alanine [RHEA:20249]
